Lipid metabolism > glycerolipid biosynthesis > phosphatidylcholine
Miscanthus sinensis, MapMan bin assignment (PLAZA 5.0)

Identifier: 5.2.5
Parent bin: Lipid metabolism > glycerolipid biosynthesis
Child terms with annotated genes: Lipid metabolism > glycerolipid biosynthesis > phosphatidylcholine > phospho-base N-methyltransferase (5); Lipid metabolism > glycerolipid biosynthesis > phosphatidylcholine > phosphotidyl-base N-methyltransferase (3); Lipid metabolism > glycerolipid biosynthesis > phosphatidylcholine > CTP:phosphorylcholine cytidylyltransferase (6); Lipid metabolism > glycerolipid biosynthesis > phosphatidylcholine > aminoalcohol phosphotransferase (6); Lipid metabolism > glycerolipid biosynthesis > phosphatidylcholine > choline homeostasis (12); Lipid metabolism > glycerolipid biosynthesis > phosphatidylcholine > acyl-CoA:lysophosphatidylcholine acyltransferase (2); Lipid metabolism > glycerolipid biosynthesis > phosphatidylcholine > phosphatidylcholine:diacylglycerol cholinephosphotransferase (PDCT) (2)

Lipid metabolism > glycerolipid biosynthesis > phosphatidylcholine > phospho-base N-methyltransferase (5):
Misin05G240000 Misin16G220900 Misin05G239800 Misin06G247500 Misin17G224100

Lipid metabolism > glycerolipid biosynthesis > phosphatidylcholine > phosphotidyl-base N-methyltransferase (3):
Misin07G405300 Misin08G197600 Misin13G110900

Lipid metabolism > glycerolipid biosynthesis > phosphatidylcholine > CTP:phosphorylcholine cytidylyltransferase (6):
Misin07G162600, Misin02G258800, Misin01G262500, Misin08G059800, Misin13G033800, Misin07G056300

Lipid metabolism > glycerolipid biosynthesis > phosphatidylcholine > aminoalcohol phosphotransferase (6):
Misin07G017600, Misin08G014600, Misin15G090000, Misin18G085100, Misin19G082400, Misin19G121500

Lipid metabolism > glycerolipid biosynthesis > phosphatidylcholine > choline homeostasis (12):
Misin08G074800, Misin07G096600, Misin16G212300, Misin05G255700, Misin06G230800, Misin05G042900, Misin05G253500, Misin06G190000, Misin05G044600, Misin17G214600, Misin06G232900, Misin05G187600

Lipid metabolism > glycerolipid biosynthesis > phosphatidylcholine > acyl-CoA:lysophosphatidylcholine acyltransferase (2):
Misin07G441400, Misin08G238500

Lipid metabolism > glycerolipid biosynthesis > phosphatidylcholine > phosphatidylcholine:diacylglycerol cholinephosphotransferase (PDCT) (2):
Misin19G179300 Misin18G189900
